Tryptophan metabolism - Propionibacterium australiense
KEGG pathway paus00380
Organism: Propionibacterium australiense (Prokaryotes > Bacteria > Actinomycetota > Propionibacterium)
Projected from a reference pathway through KEGG orthologs, so not all of it need apply to this organism.
Class: Metabolism > Amino acid metabolism

[Reactions]
* Indole-3-acetaldehyde => Indole-3-acetate. Indole-3-acetaldehyde + NAD+ + H2O <=> Indole-3-acetate + NADH + H+ (R02678, EC 1.2.1.3). Catalysed by aldehyde dehydrogenase (NAD+): aldA (NCTC13651_02003).
* 3-Hydroxykynurenamine => 4,8-Dihydroxyquinoline. 3-Hydroxykynurenamine + Oxygen <=> 4,8-Dihydroxyquinoline + Ammonia + Hydrogen peroxide (R04907, EC 1.4.3.4). Catalysed by monoamine oxidase: puo (NCTC13651_00494).
* 2-Oxoadipate => Glutaryl-CoA. 2-Oxoadipate + CoA + NAD+ <=> Glutaryl-CoA + CO2 + NADH + H+ (R01933, EC 1.2.1.-). Catalysed by dihydrolipoyl dehydrogenase: lpd (NCTC13651_01228).
* Acetoacetyl-CoA => Acetyl-CoA. 2 Acetyl-CoA <=> CoA + Acetoacetyl-CoA (R00238, EC 2.3.1.9). Catalysed by acetyl-CoA C-acetyltransferase: thlA (NCTC13651_00066).
* 5-Hydroxykynurenamine => 4,6-Dihydroxyquinoline. 5-Hydroxykynurenamine + H2O + Oxygen <=> 4,6-Dihydroxyquinoline + Ammonia + Hydrogen peroxide + H2O (R04908, EC 1.4.3.4). Catalysed by monoamine oxidase: puo.
* Serotonin => 5-Hydroxyindoleacetaldehyde. Serotonin + H2O + Oxygen <=> 5-Hydroxyindoleacetaldehyde + Ammonia + Hydrogen peroxide (R02908, EC 1.4.3.4). Catalysed by monoamine oxidase: puo.
* 5-Hydroxyindoleacetaldehyde => 5-Hydroxyindoleacetate. 5-Hydroxyindoleacetaldehyde + NAD+ + H2O <=> 5-Hydroxyindoleacetate + H+ + NADH (R04903, EC 1.2.1.3). Catalysed by aldehyde dehydrogenase (NAD+): aldA.
* Tryptamine => Indole-3-acetaldehyde. Tryptamine + H2O + Oxygen <=> Indole-3-acetaldehyde + Ammonia + Hydrogen peroxide (R02173, EC 1.4.3.4). Catalysed by monoamine oxidase: puo.
